Pathway: Butanoate metabolism - Streptococcus pneumoniae INV200 (serotype 14)
KEGG pathway snv00650
Organism: Streptococcus pneumoniae INV200 (serotype 14) (Prokaryotes > Bacteria > Bacilli > Streptococcus)
Derived from the reference map by orthology, which does not show that the pathway is active here.
Class: Metabolism > Carbohydrate metabolism

Reactions
* Acetoacetyl-CoA + Acetyl-CoA => (S)-3-Hydroxy-3-methylglutaryl-CoA. (S)-3-Hydroxy-3-methylglutaryl-CoA + CoA <=> Acetyl-CoA + H2O + Acetoacetyl-CoA (R01978, EC 2.3.3.10). Catalysed by hydroxymethylglutaryl-CoA synthase: mvaS (SPNINV200_15490).
* Propan-2-ol <=> Acetone. Propan-2-ol + NAD+ <=> Acetone + NADH + H+ (R10703, EC 1.1.1.-). Catalysed by alcohol dehydrogenase: SPNINV200_18680.
* Pyruvate => Acetyl-CoA. Acetyl-CoA + Formate <=> CoA + Pyruvate (R00212, EC 2.3.1.54). Catalysed by formate C-acetyltransferase: pfl (SPNINV200_04200).
* Pyruvate => (S)-2-Acetolactate. (S)-2-Acetolactate + CO2 <=> 2 Pyruvate (R00226, EC 2.2.1.6). Catalysed by acetolactate synthase I/II/III large subunit: alsS (SPNINV200_04040); acetolactate synthase I/III small subunit: ilvH (SPNINV200_04050).
* (S)-2-Acetolactate => (R)-Acetoin. (S)-2-Acetolactate <=> (R)-Acetoin + CO2 (R02948, EC 4.1.1.5). Catalysed by acetolactate decarboxylase: aldB (SPNINV200_12360).
* Butanal => Butanoyl-CoA. Butanal + CoA + NAD+ <=> Butanoyl-CoA + NADH + H+ (R01172, EC 1.2.1.10). Catalysed by acetaldehyde dehydrogenase / alcohol dehydrogenase: adhE (SPNINV200_18380).

Compounds on the reference map, across all species
Pyruvate; Acetyl-CoA; L-Glutamate; 2-Oxoglutarate; Succinate; Succinyl-CoA; Fumarate; Methanol; Butanoyl-CoA; Acetoacetate; Acetone; Succinate semialdehyde; Butanoic acid; Acetoacetyl-CoA; 4-Aminobutanoate; (S)-3-Hydroxy-3-methylglutaryl-CoA; (R)-Malate; Diacetyl; (R)-Acetoin; Crotonoyl-CoA; 4-Hydroxybutanoic acid; (R)-3-Hydroxybutanoate; (S)-3-Hydroxybutanoyl-CoA; Maleic acid; Butanal; (S)-Acetoin; Propan-2-ol; Vinylacetyl-CoA; Glutaconyl-1-CoA; Butanoylphosphate; 2-Hydroxyglutarate; (R,R)-Butane-2,3-diol; (S,S)-Butane-2,3-diol; 2-Hydroxyglutaryl-CoA; (R)-3-Hydroxybutanoyl-CoA; (R)-3-((R)-3-Hydroxybutanoyloxy)butanoate; (S)-2-Acetolactate; 1-Butanol; Poly-beta-hydroxybutyrate; 3-Butynoate; 3-Butyn-1-al; 3-Butyn-1-ol; 4-Hydroxybutyryl-CoA; Methyl acetate; meso-2,3-Butanediol; Propane; Butane

Related pathways
* Glycolysis / Gluconeogenesis; Citrate cycle (TCA cycle); Alanine, aspartate and glutamate metabolism; Arginine and proline metabolism; Pyruvate metabolism; Vitamin B6 metabolism
